Pathway: Two-component system - Elioraea tepida
KEGG pathway elio02020
Organism: Elioraea tepida (Prokaryotes > Bacteria > Alphaproteobacteria > Elioraea)
Genes are placed on KEGG's reference pathway by orthology. The organism may not use every step.
Class: Environmental Information Processing > Signal transduction

Two-component signal transduction systems enable bacteria to sense, respond, and adapt to changes in their environment or in their intracellular state. Each two-component system consists of a sensor protein-histidine kinase (HK) and a response regulator (RR). In the prototypical two-component pathway, the sensor HK phosphorylates its own conserved His residue in response to a signal(s) in the environment. Subsequently, the phosphoryl group of HK is transferred onto a specific Asp residue on the RR. The activated RR can then effect changes in cellular physiology, often by regulating gene expression. Two-component pathways thus often enable cells to sense and respond to stimuli by inducing changes in transcription.

[Interactions and regulation (reference wiring, genes placed by orthology)]
  Key: -> activation, -| inhibition, => induced expression, =| repressed expression, --- binding, -+- dissociation, ..> indirect effect, -/- lost interaction, ... state change.
  Orthophosphate is linked to KO353_09105 [phoR] (relation type not given)
  KO353_09105 [phoR] -> phoB (phosphorylation)
  phoB => KO353_09535 [ALP]/KO353_10010 [ALP]
  Potassium cation is linked to KO353_06545 [envZ] (relation type not given)
  KO353_06545 [envZ] -> KO353_06550 [ompR] (phosphorylation)
  KO353_07350 [glnD] -> KO353_02955 [glnB]
  KO353_02955 [glnB] -> KO353_01360 [glnL]
  KO353_01360 [glnL] -> ntrC (phosphorylation)
  ntrC => glnA
  Nitrogen is linked to KO353_01360 [glnL] and KO353_01370 [ntrY] (relation type not given)
  KO353_01370 [ntrY] -> KO353_01375 [ntrX] (phosphorylation)
  KO353_10250 [chvG] -> KO353_10255 [chvI] (phosphorylation)
  the complex of KO353_03240 [cheA] + KO353_13490 [mcp] group (KO353_13490 [mcp], KO353_01940 [mcp], KO353_03725 [mcp], KO353_10135 [mcp], KO353_10635 [mcp]) + KO353_03235 [cheW] -> KO353_14510 [cheY]/KO353_03325 [cheY]; KO353_14505 [cheB] (phosphorylation)
  KO353_14505 [cheB] -| KO353_13490 [mcp] group (demethylation)
  KO353_14500 [cheR] -> KO353_13490 [mcp] group (methylation)
  KO353_03965 [cckA] -> KO353_00845 [chpT] (phosphorylation)
  KO353_00845 [chpT] -> KO353_05845 [ctrA] (phosphorylation)
  KO353_01535 [pleD] is linked to 3',5'-Cyclic diGMP (relation type not given)

[Genes]
  KO353_09105: PAS domain-containing protein [K07636; EC 2.7.13.3]
  phoB (KO353_01260): phosphate regulon transcriptional regulator PhoB [K07657]
  KO353_09535: alkaline phosphatase [K01077; EC 3.1.3.1]
  KO353_10010: alkaline phosphatase [K01077; EC 3.1.3.1]
  KO353_01235: phosphate ABC transporter substrate-binding protein [K02040]
  KO353_06545: HAMP domain-containing protein [K07638; EC 2.7.13.3]
  KO353_06550: response regulator transcription factor [K07659]
  KO353_13850: DegQ family serine endoprotease [K04771; EC 3.4.21.107]
  KO353_13775: flagellin [K02406]
  KO353_09120: hypothetical protein [K02406]
  motA (KO353_10945): flagellar motor stator protein MotA [K02556]
  KO353_11590: tripartite tricarboxylate transporter permease [K07793]
  KO353_05555: tripartite tricarboxylate transporter permease [K07793]
  KO353_06440: tripartite tricarboxylate transporter permease [K07793]
  KO353_06910: tripartite tricarboxylate transporter permease [K07793]
  KO353_06965: tripartite tricarboxylate transporter permease [K07793]
  KO353_10330: tripartite tricarboxylate transporter permease [K07793]
  KO353_11585: tripartite tricarboxylate transporter TctB family protein [K07794]
  KO353_12335: tripartite tricarboxylate transporter TctB family protein [K07794]
  KO353_03830: tripartite tricarboxylate transporter TctB family protein [K07794]
  KO353_06435: tripartite tricarboxylate transporter TctB family protein [K07794]
  KO353_06915: tripartite tricarboxylate transporter TctB family protein [K07794]
  KO353_10325: tripartite tricarboxylate transporter TctB family protein [K07794]
  KO353_11580: tripartite tricarboxylate transporter substrate binding protein [K07795]
  KO353_12340: tripartite tricarboxylate transporter substrate binding protein [K07795]
  KO353_06430: tripartite tricarboxylate transporter substrate binding protein [K07795]
  KO353_06955: tripartite tricarboxylate transporter substrate binding protein [K07795]
  KO353_10320: tripartite tricarboxylate transporter substrate binding protein [K07795]
  KO353_07985: tripartite tricarboxylate transporter substrate binding protein [K07795]
  KO353_14615: COX15/CtaA family protein [K02259; EC 1.17.99.9]
  dnaA (KO353_10585): chromosomal replication initiator protein DnaA [K02313]
  KO353_09910: DUF2156 domain-containing protein [K14205; EC 2.3.2.3]
  KO353_10250: stimulus-sensing domain-containing protein [K14980; EC 2.7.13.3]
  KO353_10255: response regulator transcription factor [K14981]
  KO353_00915: CoA ester lyase [K01644; EC 4.1.3.34]
  KO353_01275: FAD-binding protein [K00244; EC 1.3.5.1]
  KO353_01305: succinate dehydrogenase/fumarate reductase iron-sulfur subunit [K00245; EC 1.3.5.1]
  KO353_01300: succinate dehydrogenase [K00246]
  sdhC (KO353_01295): succinate dehydrogenase, cytochrome b556 subunit [K00247]
  cpaB (KO353_14815): Flp pilus assembly protein CpaB [K02279]
  KO353_14820: type II and III secretion system protein family protein [K02280]
  KO353_14830: AAA family ATPase [K02282]
  KO353_14855: P-loop NTPase [K02282]
  KO353_14835: CpaF family protein [K02283; EC 7.4.2.8]
  KO353_14840: type II secretion system F family protein [K12510]
  KO353_14845: type II secretion system F family protein [K12511]
  KO353_07350: [protein-PII] uridylyltransferase [K00990; EC 2.7.7.59]
  KO353_02955: P-II family nitrogen regulator [K04751]
  KO353_01360: PAS domain-containing protein [K07708; EC 2.7.13.3]
  ntrC (KO353_01365): nitrogen regulation protein NR(I) [K07712]
  glnA (KO353_02960): type I glutamate--ammonia ligase [K01915; EC 6.3.1.2]
  KO353_01370: PAS domain-containing sensor histidine kinase [K13598; EC 2.7.13.3]
  KO353_01375: sigma-54 dependent transcriptional regulator [K13599]
  KO353_14455: acetyl-CoA acetyltransferase [K00626; EC 2.3.1.9]
  KO353_10430: acetyl-CoA C-acetyltransferase [K00626; EC 2.3.1.9]
  rpoN (KO353_14195): RNA polymerase factor sigma-54 [K03092]
  KO353_14500: protein-glutamate O-methyltransferase CheR [K00575; EC 2.1.1.80]
  KO353_13490: HAMP domain-containing protein [K03406]
  KO353_01940: MCP four helix bundle domain-containing protein [K03406]
  KO353_03725: CZB domain-containing protein [K03406]
  KO353_10135: cache domain-containing protein [K03406]
  KO353_10635: hypothetical protein [K03406]
  KO353_03235: chemotaxis protein CheW [K03408]
  KO353_03240: chemotaxis protein CheW [K03407; EC 2.7.13.3]
  KO353_14510: response regulator [K03413]
  KO353_03325: chemotaxis response regulator CheY [K03413]
  KO353_14505: chemotaxis response regulator protein-glutamate methylesterase [K03412; EC 3.1.1.61, 3.5.1.44]
  KO353_01535: PleD family two-component system response regulator [K02488; EC 2.7.7.65]
  KO353_03965: response regulator [K13587; EC 2.7.13.3]
  KO353_00845: hypothetical protein [K13588]
  KO353_05845: response regulator transcription factor [K13584]
  KO353_11160: Crp/Fnr family transcriptional regulator [K10914]
  KO353_02980: light-harvesting protein [K08930]
  KO353_02985: light-harvesting protein [K08939]
  pufM (KO353_03045): photosynthetic reaction center subunit M [K08929]
  pufL (KO353_03050): photosynthetic reaction center subunit L [K08928]
  KO353_03055: light-harvesting protein [K08926]
  KO353_03060: light-harvesting protein [K08927]
  puhA (KO353_02825): photosynthetic reaction center subunit H [K13991]
  petA (KO353_06605): ubiquinol-cytochrome c reductase iron-sulfur subunit [K00411; EC 7.1.1.8]
  KO353_06600: cytochrome b/b6 [K00412]
  KO353_06595: cytochrome c1 [K00413]
  KO353_11330: cytochrome c family protein [K08738]
  KO353_06335: hypothetical protein [K08738]
  KO353_08625: cytochrome c family protein [K08738]
  KO353_10080: cytochrome c family protein [K08738]
  ccoN (KO353_12660): cytochrome-c oxidase, cbb3-type subunit I [K00404; EC 7.1.1.9]
  ccoO (KO353_12655): cytochrome-c oxidase, cbb3-type subunit II [K00405]
  KO353_12650: cbb3-type cytochrome c oxidase subunit 3 [K00407]
  ccoP (KO353_12645): cytochrome-c oxidase, cbb3-type subunit III [K00406]
  KO353_14485: cytochrome ubiquinol oxidase subunit I [K00425; EC 7.1.1.7]
  KO353_14490: cytochrome d ubiquinol oxidase subunit II [K00426; EC 7.1.1.7]
  KO353_01190: TolC family outer membrane protein [K12340]
  KO353_10065: TolC family protein [K12340]
